IMP biosynthesis via salvage pathway in Flavobacterium fontis

Class: Purine metabolism. Proteins placed by automatic annotation (unreviewed entries).

Sub-pathway: IMP from hypoxanthine
Step 1 of 1: hypoxanthine phosphoribosyltransferase (EC 2.4.2.8). Genes: SAMN05444377_10281 (A0A1M4XK62)
  IMP + diphosphate = hypoxanthine + 5-phospho-alpha-D-ribose 1-diphosphate [RHEA:17973]
  GMP + diphosphate = guanine + 5-phospho-alpha-D-ribose 1-diphosphate [RHEA:25424]
